Photosynthesis > photophosphorylation > cyclic electron flow > PGR5-PGRL1 complex > component PGRL1
Setaria viridis, MapMan bin assignment (PLAZA 5.0)

Identifier: 1.1.6.1.2
Parent bin: Photosynthesis > photophosphorylation > cyclic electron flow > PGR5-PGRL1 complex

Genes assigned to this bin (2):
- LOC117840897 (PGR5-like protein 1A, chloroplastic)
- LOC117845758 (PGR5-like protein 1B, chloroplastic)
